# Thiamine metabolism - Cutibacterium acnes TypeIA2 P.acn31
KEGG pathway pax00730
Organism: Cutibacterium acnes TypeIA2 P.acn31 (Prokaryotes > Bacteria > Actinomycetota > Cutibacterium)
Genes are placed on KEGG's reference pathway by orthology. The organism may not use every step.
Class: Metabolism > Metabolism of cofactors and vitamins

[Thiamine salvage pathway, HMP/HET => TMP (module M00899, complete in this genome)]
(1) 5-(2-Hydroxyethyl)-4-methylthiazole => 4-Methyl-5-(2-phosphooxyethyl)thiazole. ATP + 5-(2-Hydroxyethyl)-4-methylthiazole <=> ADP + 4-Methyl-5-(2-phosphooxyethyl)thiazole (R04448, EC 2.7.1.50). Catalysed by hydroxyethylthiazole kinase: TIA2EST36_04380.
(2) New starting compound: 4-Amino-5-hydroxymethyl-2-methylpyrimidine => 4-Amino-2-methyl-5-(phosphooxymethyl)pyrimidine. ATP + 4-Amino-5-hydroxymethyl-2-methylpyrimidine <=> ADP + 4-Amino-2-methyl-5-(phosphooxymethyl)pyrimidine (R03471, EC 2.7.1.49). Catalysed by hydroxymethylpyrimidine/phosphomethylpyrimidine kinase: TIA2EST36_00560.
(3) 4-Amino-2-methyl-5-(phosphooxymethyl)pyrimidine => 4-Amino-5-hydroxymethyl-2-methylpyrimidine diphosphate. ATP + 4-Amino-2-methyl-5-(phosphooxymethyl)pyrimidine <=> ADP + 4-Amino-5-hydroxymethyl-2-methylpyrimidine diphosphate (R04509, EC 2.7.4.7). Catalysed by hydroxymethylpyrimidine/phosphomethylpyrimidine kinase: TIA2EST36_00560.
(4) 4-Amino-5-hydroxymethyl-2-methylpyrimidine diphosphate + 4-Methyl-5-(2-phosphooxyethyl)thiazole => Thiamin monophosphate. 4-Amino-5-hydroxymethyl-2-methylpyrimidine diphosphate + 4-Methyl-5-(2-phosphooxyethyl)thiazole <=> Diphosphate + Thiamin monophosphate (R03223, EC 2.5.1.3). Catalysed by thiamine-phosphate pyrophosphorylase: thiE (TIA2EST36_00570), TIA2EST36_04385.

[Thiamine biosynthesis, prokaryotes, AIR (+ DXP/glycine) => TMP/TPP (module M00895, partly present)]
(1) Sulfur-carrier protein => Adenylyl-[sulfur-carrier protein]. Reaction R07459. No gene is listed for this step.
(2) Adenylyl-[sulfur-carrier protein] => Thiocarboxy-[sulfur-carrier protein]. Reaction R07461. No gene is listed for this step.
(3) New starting compound: Glycine => Iminoglycine. Glycine + Oxygen <=> Iminoglycine + Hydrogen peroxide (R07463, EC 1.4.3.19). Catalysed by glycine oxidase: TIA2EST36_02575.
(4) 1-Deoxy-D-xylulose 5-phosphate + Iminoglycine + Thiocarboxy-[sulfur-carrier protein] => 2-[(2R,5Z)-2-Carboxy-4-methylthiazol-5(2H)-ylidene]ethyl phosphate. 1-Deoxy-D-xylulose 5-phosphate + Iminoglycine + Thiocarboxy-[sulfur-carrier protein] <=> 2-[(2R,5Z)-2-Carboxy-4-methylthiazol-5(2H)-ylidene]ethyl phosphate + Sulfur-carrier protein + 2 H2O (R10247, EC 2.8.1.10). Catalysed by thiazole synthase: thiG (TIA2EST36_02565).
(5) 2-[(2R,5Z)-2-Carboxy-4-methylthiazol-5(2H)-ylidene]ethyl phosphate => 2-(2-Carboxy-4-methylthiazol-5-yl)ethyl phosphate. Reaction R09977. No gene is listed for this step.
(6) New starting compound: Aminoimidazole ribotide => 4-Amino-2-methyl-5-(phosphooxymethyl)pyrimidine. Reaction R03472. No gene is listed for this step.
(7) 4-Amino-2-methyl-5-(phosphooxymethyl)pyrimidine => 4-Amino-5-hydroxymethyl-2-methylpyrimidine diphosphate. Reaction R04509 (TIA2EST36_00560), as in step 3 of module M00899.
(8) 4-Amino-5-hydroxymethyl-2-methylpyrimidine diphosphate + 2-(2-Carboxy-4-methylthiazol-5-yl)ethyl phosphate => Thiamin monophosphate. 4-Amino-5-hydroxymethyl-2-methylpyrimidine diphosphate + 2-(2-Carboxy-4-methylthiazol-5-yl)ethyl phosphate <=> Thiamin monophosphate + Diphosphate + CO2 (R10712, EC 2.5.1.3). Catalysed by thiamine-phosphate pyrophosphorylase: thiE, TIA2EST36_04385.
(9) Thiamin monophosphate => Thiamin diphosphate. ATP + Thiamin monophosphate <=> ADP + Thiamin diphosphate (R00617, EC 2.7.4.16). Catalysed by thiamine-monophosphate kinase: TIA2EST36_06755.

[Further reactions]
  Thiamin monophosphate => Thiamine. Thiamin monophosphate + H2O <=> Thiamine + Orthophosphate (R02135, EC 3.1.3.100). Catalysed by ribosome biogenesis GTPase / thiamine phosphate phosphatase: TIA2EST36_06290.
  Thiamin diphosphate => Thiamin monophosphate. Thiamin diphosphate + H2O <=> Thiamin monophosphate + Orthophosphate (R00615, EC 3.6.1.-). Catalysed by ribosome biogenesis GTPase / thiamine phosphate phosphatase: TIA2EST36_06290.
  Thiamin diphosphate => Thiamin triphosphate. Thiamin diphosphate + ADP <=> Thiamin triphosphate + AMP (R11319, EC 2.7.4.3). Catalysed by adenylate kinase: TIA2EST36_08975.
  Thiamine => 4-Amino-5-hydroxymethyl-2-methylpyrimidine + 5-(2-Hydroxyethyl)-4-methylthiazole. Thiamine + H2O <=> 4-Amino-5-hydroxymethyl-2-methylpyrimidine + 5-(2-Hydroxyethyl)-4-methylthiazole + H+ (R02133, EC 3.5.99.2). Catalysed by thiaminase (transcriptional activator TenA): TIA2EST36_07540.
  4-Amino-5-aminomethyl-2-methylpyrimidine => 4-Amino-5-hydroxymethyl-2-methylpyrimidine. 4-Amino-5-aminomethyl-2-methylpyrimidine + H2O <=> 4-Amino-5-hydroxymethyl-2-methylpyrimidine + Ammonia (R09993, EC 3.5.99.2). Catalysed by thiaminase (transcriptional activator TenA): TIA2EST36_07540.
  D-Glyceraldehyde 3-phosphate + Pyruvate => 1-Deoxy-D-xylulose 5-phosphate. Pyruvate + D-Glyceraldehyde 3-phosphate <=> 1-Deoxy-D-xylulose 5-phosphate + CO2 (R05636, EC 2.2.1.7). Catalysed by 1-deoxy-D-xylulose-5-phosphate synthase: TIA2EST36_05255.
  [Enzyme]-cysteine + L-Cysteine => [Enzyme]-S-sulfanylcysteine. [Enzyme]-cysteine + L-Cysteine <=> [Enzyme]-S-sulfanylcysteine + L-Alanine (R07460, EC 2.8.1.7). Catalysed by cysteine desulfurase: TIA2EST36_05515.

[Modules complete in this genome]
  Thiamine salvage pathway, HMP/HET => TMP (M00899)
